# Monobactam biosynthesis - Niabella soli
KEGG pathway nso00261
Organism: Niabella soli (Prokaryotes > Bacteria > Bacteroidota > Niabella)
Projected from a reference pathway through KEGG orthologs, so not all of it need apply to this organism.
Class: Metabolism > Biosynthesis of other secondary metabolites

Monobactams are beta-lactam antibiotics containing a monocyclic beta-lactam nucleus, which is structurally different from penicillin and cephalosporin core structures with another fused ring. This diagram shows biosynthesis of nocardicin A, a naturally occurring monobactam, via the pentapeptide formed by condensation of L-4-hydroxyphenylglycine (L-pHPG), L-arginine and L-serine. Other naturally occurring monobactams are also shown but the biosynthetic pathway is not yet fully characterized. Sulfazecin and other 3-aminomonobactamic acid derivatives are derived from serine or threonine, and tabtoxinine-beta-lactam is a phytotoxin. Aztreonam, a synthetic monobactam originally isolated as SQ 26,180 from Chromobacterium violaceum, is the first clinically used monobactam.

Reactions:
L-Aspartate => 4-Phospho-L-aspartate. ATP + L-Aspartate <=> ADP + 4-Phospho-L-aspartate (R00480, EC 2.7.2.4). Catalysed by aspartate kinase: NIASO_00410, NIASO_05425; bifunctional aspartokinase / homoserine dehydrogenase 1: NIASO_19945.
Sulfate => Adenylyl sulfate. ATP + Sulfate <=> Diphosphate + Adenylyl sulfate (R00529, EC 2.7.7.4). Catalysed by sulfate adenylyltransferase subunit 1: NIASO_18150; sulfate adenylyltransferase subunit 2: NIASO_18155.
Pyruvate + L-Aspartate 4-semialdehyde => (2S,4S)-4-Hydroxy-2,3,4,5-tetrahydrodipicolinate. L-Aspartate 4-semialdehyde + Pyruvate <=> (2S,4S)-4-Hydroxy-2,3,4,5-tetrahydrodipicolinate + H2O (R10147, EC 4.3.3.7). Catalysed by 4-hydroxy-tetrahydrodipicolinate synthase: NIASO_01525, NIASO_02245, NIASO_20195.
(2S,4S)-4-Hydroxy-2,3,4,5-tetrahydrodipicolinate => 2,3,4,5-Tetrahydrodipicolinate. 2,3,4,5-Tetrahydrodipicolinate + NAD+ + H2O <=> (2S,4S)-4-Hydroxy-2,3,4,5-tetrahydrodipicolinate + NADH + H+ (R04198, EC 1.17.1.8). Catalysed by 4-hydroxy-tetrahydrodipicolinate reductase: NIASO_12075.
(2S,4S)-4-Hydroxy-2,3,4,5-tetrahydrodipicolinate => 2,3,4,5-Tetrahydrodipicolinate. 2,3,4,5-Tetrahydrodipicolinate + NADP+ + H2O <=> (2S,4S)-4-Hydroxy-2,3,4,5-tetrahydrodipicolinate + NADPH + H+ (R04199, EC 1.17.1.8). Catalysed by 4-hydroxy-tetrahydrodipicolinate reductase: NIASO_12075.

Other genes on the map:
NIASO_18055: aspartate-semialdehyde dehydrogenase [K00133; EC 1.2.1.11]
